Organism: Aegilops tauschii
Source: MapMan bin assignment (PLAZA 5.0)

Catalytic component SEC11 (5):
AET1Gv20583300, AET3Gv20191700, AET5Gv21055600, AET6Gv20817000, AET6Gv20822500

Component SPCs1 (1):
AET3Gv20796700

Component SPCs2 (1):
AET2Gv20713900

Component SPCs3 (2):
AET5Gv20829900, AET3Gv20077000

MapMan bin: Protein modification > targeting peptide maturation > endomembrane system > SPC endoplasmic signal peptidase complex
Identifier: 18.11.1.1
Parent bin: Protein modification > targeting peptide maturation > endomembrane system
Child terms with annotated genes: Protein modification > targeting peptide maturation > endomembrane system > SPC endoplasmic signal peptidase complex > catalytic component SEC11 (5); Protein modification > targeting peptide maturation > endomembrane system > SPC endoplasmic signal peptidase complex > component SPCs1 (1); Protein modification > targeting peptide maturation > endomembrane system > SPC endoplasmic signal peptidase complex > component SPCs2 (1); Protein modification > targeting peptide maturation > endomembrane system > SPC endoplasmic signal peptidase complex > component SPCs3 (2)
